MapMan bin: Cell wall organisation
Species: Cucumis sativus L.
Database: MapMan bin assignment (PLAZA 5.0)
Identifier: 21
Child terms with annotated genes: Cell wall organisation > cellulose (48); Cell wall organisation > Casparian strip formation (7); Cell wall organisation > hemicellulose (97); Cell wall organisation > pectin (145); Cell wall organisation > cell wall proteins (82); Cell wall organisation > cell wall hydroxycinnamic acids (1); Cell wall organisation > lignin (36); Cell wall organisation > callose (16); Cell wall organisation > sporopollenin (13); Cell wall organisation > cutin and suberin (45)

Cell wall organisation > cellulose (48):
- CsaV3_4G006860
- CsaV3_2G009180
- CsaV3_6G007440
- CsaV3_3G006840
- CsaV3_4G010170
- CsaV3_3G015080
- CsaV3_1G033150
- CsaV3_5G028270
- CsaV3_1G003410
- CsaV3_1G003400
- CsaV3_5G036910
- CsaV3_5G039790
- CsaV3_6G043330
- CsaV3_4G003780
- CsaV3_7G024950
- CsaV3_3G023180
- CsaV3_5G006220
- CsaV3_3G014980
- CsaV3_6G030980
- CsaV3_3G019280
- CsaV3_7G029570
- CsaV3_4G006540
- CsaV3_6G045710
- CsaV3_6G042020
- CsaV3_3G040870
- CsaV3_3G005330
- CsaV3_1G006180
- CsaV3_UNG102760
- CsaV3_4G034600
- CsaV3_6G008780
- CsaV3_7G000770
- CsaV3_2G009410
- CsaV3_1G001540
- CsaV3_3G039750
- CsaV3_7G030820
- CsaV3_3G030650
- CsaV3_3G030640
- CsaV3_4G028120
- CsaV3_4G010180
- CsaV3_4G000960
- CsaV3_6G002560
- CsaV3_4G011810
- CsaV3_7G031050
- CsaV3_2G026590
- CsaV3_7G030570
- CsaV3_5G002050
- CsaV3_7G002200
- CsaV3_3G046510

Cell wall organisation > Casparian strip formation (7):
- CsaV3_1G031310
- CsaV3_2G008030
- CsaV3_3G037520
- CsaV3_5G026130
- CsaV3_5G032920
- CsaV3_5G038160
- CsaV3_6G040860

Cell wall organisation > hemicellulose (97):
- CsaV3_1G000040
- CsaV3_1G002550
- CsaV3_1G005650
- CsaV3_1G007810
- CsaV3_1G010720
- CsaV3_1G013130
- CsaV3_1G013610
- CsaV3_1G022990
- CsaV3_1G032470
- CsaV3_2G005230
- CsaV3_2G016740
- CsaV3_2G019670
- CsaV3_2G025880
- CsaV3_2G027830
- CsaV3_2G028390
- CsaV3_2G032960
- CsaV3_2G033080
- CsaV3_2G034920
- CsaV3_2G036170
- CsaV3_2G036180
- CsaV3_3G005030
- CsaV3_3G011140
- CsaV3_3G014630
- CsaV3_3G016440
- CsaV3_3G018140
- CsaV3_3G021100
- CsaV3_3G028430
- CsaV3_3G034970
- CsaV3_3G035620
- CsaV3_3G036070
- CsaV3_3G036740
- CsaV3_3G041770
- CsaV3_3G041780
- CsaV3_3G044870
- CsaV3_3G045360
- CsaV3_3G047200
- CsaV3_3G048310
- CsaV3_3G048610
- CsaV3_4G001030
- CsaV3_4G001040
- CsaV3_4G001050
- CsaV3_4G001060
- CsaV3_4G002200
- CsaV3_4G007540
- CsaV3_4G008340
- CsaV3_4G026310
- CsaV3_4G026540
- CsaV3_4G026550
- CsaV3_4G028180
- CsaV3_4G028630
- CsaV3_4G033200
- CsaV3_4G035320
- CsaV3_4G035400
- CsaV3_5G001510
- CsaV3_5G002140
- CsaV3_5G005500
- CsaV3_5G010540
- CsaV3_5G011220
- CsaV3_5G031000
- CsaV3_5G031120
- CsaV3_5G031790
- CsaV3_5G031980
- CsaV3_5G032970
- CsaV3_5G034000
- CsaV3_5G034260
- CsaV3_5G037390
- CsaV3_5G039400
- CsaV3_5G039820
- CsaV3_5G039830
- CsaV3_6G001880
- CsaV3_6G003480
- CsaV3_6G012900
- CsaV3_6G014280
- CsaV3_6G014290
- CsaV3_6G014660
- CsaV3_6G015050
- CsaV3_6G028480
- CsaV3_6G030950
- CsaV3_6G036420
- CsaV3_6G040370
- CsaV3_6G040380
- CsaV3_6G041760
- CsaV3_6G042530
- CsaV3_6G043470
- CsaV3_6G044220
- CsaV3_6G046450
- CsaV3_6G049030
- CsaV3_6G051500
- CsaV3_7G002200
- CsaV3_7G003550
- CsaV3_7G025190
- CsaV3_7G026550
- CsaV3_7G028510
- CsaV3_7G029120
- CsaV3_7G029710
- CsaV3_7G033800
- CsaV3_UNG230140

Cell wall organisation > pectin (145):
CsaV3_1G001580, CsaV3_1G003280, CsaV3_1G005190, CsaV3_1G006270, CsaV3_1G007900, CsaV3_1G009070, CsaV3_1G009130, CsaV3_1G010410, CsaV3_1G012320, CsaV3_1G012900, CsaV3_1G022950, CsaV3_1G027900, CsaV3_1G034040, CsaV3_1G037280, CsaV3_1G038210, CsaV3_1G038620, CsaV3_1G038630, CsaV3_1G039880, CsaV3_1G040400, CsaV3_1G040410, CsaV3_1G040440, CsaV3_1G040760, CsaV3_1G041290, CsaV3_1G041370, CsaV3_1G044040,
CsaV3_1G046190, CsaV3_2G000020, CsaV3_2G003200, CsaV3_2G007170, CsaV3_2G011500, CsaV3_2G012050, CsaV3_2G014800, CsaV3_2G015110, CsaV3_2G017610, CsaV3_2G018180, CsaV3_2G018190, CsaV3_2G021070, CsaV3_2G024590, CsaV3_2G025090, CsaV3_2G028840, CsaV3_2G029350, CsaV3_2G032200, CsaV3_3G000050, CsaV3_3G005650, CsaV3_3G006290, CsaV3_3G009210, CsaV3_3G009850, CsaV3_3G009870, CsaV3_3G010830, CsaV3_3G011280,
CsaV3_3G014870, CsaV3_3G015210, CsaV3_3G016190, CsaV3_3G017200, CsaV3_3G019940, CsaV3_3G022060, CsaV3_3G022160, CsaV3_3G026620, CsaV3_3G028700, CsaV3_3G031020, CsaV3_3G031040, CsaV3_3G032100, CsaV3_3G036380, CsaV3_3G039800, CsaV3_3G041700, CsaV3_3G042480, CsaV3_3G042590, CsaV3_3G043840, CsaV3_3G043890, CsaV3_3G045500, CsaV3_3G045610, CsaV3_3G045620, CsaV3_3G047910, CsaV3_4G001150, CsaV3_4G005340,
CsaV3_4G007050, CsaV3_4G007260, CsaV3_4G007850, CsaV3_4G010020, CsaV3_4G013490, CsaV3_4G014570, CsaV3_4G016070, CsaV3_4G024990, CsaV3_4G033710, CsaV3_4G038000, CsaV3_5G000510, CsaV3_5G004220, CsaV3_5G004960, CsaV3_5G012580, CsaV3_5G017590, CsaV3_5G018590, CsaV3_5G025660, CsaV3_5G026870, CsaV3_5G028290, CsaV3_5G031360, CsaV3_5G032410, CsaV3_5G033020, CsaV3_5G035040, CsaV3_5G035910, CsaV3_5G037120,
CsaV3_5G037170, CsaV3_5G038240, CsaV3_5G039600, CsaV3_6G000950, CsaV3_6G006000, CsaV3_6G015130, CsaV3_6G022330, CsaV3_6G022480, CsaV3_6G023780, CsaV3_6G023840, CsaV3_6G026320, CsaV3_6G026340, CsaV3_6G027350, CsaV3_6G034210, CsaV3_6G036170, CsaV3_6G038740, CsaV3_6G038750, CsaV3_6G040000, CsaV3_6G040280, CsaV3_6G044390, CsaV3_6G044740, CsaV3_6G046760, CsaV3_6G048810, CsaV3_6G049200, CsaV3_6G051570,
CsaV3_6G052790, CsaV3_6G053150, CsaV3_7G000950, CsaV3_7G006230, CsaV3_7G007540, CsaV3_7G018350, CsaV3_7G026200, CsaV3_7G026220, CsaV3_7G029580, CsaV3_7G029590, CsaV3_7G029890, CsaV3_7G030240, CsaV3_7G031000, CsaV3_7G033930, CsaV3_UNG007100, CsaV3_UNG084670, CsaV3_UNG132030, CsaV3_UNG217460, CsaV3_UNG225750, CsaV3_UNG235420

Cell wall organisation > cell wall proteins (82):
CsaV3_5G000790, CsaV3_6G000730, CsaV3_1G043880, CsaV3_3G046960, CsaV3_4G023430, CsaV3_5G023600, CsaV3_7G028250, CsaV3_7G005890, CsaV3_6G043770, CsaV3_7G004360, CsaV3_7G029420, CsaV3_2G010600, CsaV3_7G001510, CsaV3_5G010900, CsaV3_6G016770, CsaV3_1G042030, CsaV3_7G011310, CsaV3_4G009610, CsaV3_7G002480, CsaV3_5G038140, CsaV3_1G012930, CsaV3_5G003400, CsaV3_7G001500, CsaV3_6G002280, CsaV3_2G024320,
CsaV3_3G038250, CsaV3_1G043610, CsaV3_1G042180, CsaV3_5G032870, CsaV3_3G013120, CsaV3_6G039450, CsaV3_5G020530, CsaV3_7G031530, CsaV3_7G001540, CsaV3_2G032210, CsaV3_1G034310, CsaV3_1G002420, CsaV3_3G004110, CsaV3_5G026750, CsaV3_6G040140, CsaV3_2G002350, CsaV3_4G025050, CsaV3_2G034240, CsaV3_7G001520, CsaV3_1G008060, CsaV3_6G052080, CsaV3_7G023280, CsaV3_3G049550, CsaV3_6G013900, CsaV3_5G028530,
CsaV3_1G030730, CsaV3_6G037170, CsaV3_7G003150, CsaV3_7G003940, CsaV3_6G000760, CsaV3_7G002880, CsaV3_5G034890, CsaV3_7G002110, CsaV3_2G031480, CsaV3_3G006250, CsaV3_6G005680, CsaV3_7G006350, CsaV3_5G008160, CsaV3_1G034110, CsaV3_6G006100, CsaV3_3G049810, CsaV3_3G015390, CsaV3_7G006780, CsaV3_6G014040, CsaV3_3G003460, CsaV3_5G032120, CsaV3_4G027890, CsaV3_7G029410, CsaV3_3G044930, CsaV3_1G005610,
CsaV3_1G012810, CsaV3_6G013020, CsaV3_7G001530, CsaV3_4G008730, CsaV3_3G012970, CsaV3_7G001490, CsaV3_3G027570

Cell wall organisation > cell wall hydroxycinnamic acids (1):
CsaV3_1G030610

Cell wall organisation > lignin (36):
CsaV3_1G010960, CsaV3_1G012920, CsaV3_1G031610, CsaV3_1G035990, CsaV3_2G008410, CsaV3_2G032550, CsaV3_2G032560, CsaV3_3G018190, CsaV3_3G026650, CsaV3_3G032830, CsaV3_3G032840, CsaV3_3G032850, CsaV3_3G032860, CsaV3_3G034130, CsaV3_3G034780, CsaV3_3G034810, CsaV3_3G039610, CsaV3_3G039990, CsaV3_3G044550, CsaV3_3G044560, CsaV3_3G050050, CsaV3_4G005430, CsaV3_4G008590, CsaV3_4G026030, CsaV3_4G032210,
CsaV3_4G033920, CsaV3_5G029730, CsaV3_5G030330, CsaV3_6G001630, CsaV3_6G046710, CsaV3_6G046880, CsaV3_7G000300, CsaV3_7G008140, CsaV3_7G008590, CsaV3_7G031830, CsaV3_7G031910

Cell wall organisation > callose (16):
CsaV3_1G000760, CsaV3_1G010680, CsaV3_1G012300, CsaV3_1G042280, CsaV3_1G042290, CsaV3_1G043670, CsaV3_2G018220, CsaV3_2G018300, CsaV3_4G023300, CsaV3_4G032600, CsaV3_5G001570, CsaV3_5G024150, CsaV3_5G037090, CsaV3_6G012910, CsaV3_7G022680, CsaV3_7G031450

Cell wall organisation > sporopollenin (13):
- CsaV3_3G008000
- CsaV3_3G003980
- CsaV3_5G030200
- CsaV3_4G025980
- CsaV3_6G009910
- CsaV3_3G004300
- CsaV3_1G001860
- CsaV3_5G034280
- CsaV3_2G010790
- CsaV3_3G033190
- CsaV3_4G002140
- CsaV3_4G027940
- CsaV3_5G013130

Cell wall organisation > cutin and suberin (45):
- CsaV3_7G034800
- CsaV3_1G030200
- CsaV3_3G043880
- CsaV3_6G000610
- CsaV3_6G000600
- CsaV3_2G002900
- CsaV3_4G001520
- CsaV3_6G006560
- CsaV3_1G000360
- CsaV3_2G010110
- CsaV3_3G039690
- CsaV3_3G017330
- CsaV3_3G010310
- CsaV3_2G011470
- CsaV3_3G046440
- CsaV3_6G039200
- CsaV3_3G010300
- CsaV3_5G035630
- CsaV3_6G014930
- CsaV3_6G039210
- CsaV3_5G008230
- CsaV3_7G030640
- CsaV3_3G029940
- CsaV3_3G039340
- CsaV3_5G000250
- CsaV3_4G017410
- CsaV3_2G002520
- CsaV3_1G007700
- CsaV3_1G036060
- CsaV3_4G002470
- CsaV3_6G008970
- CsaV3_6G033730
- CsaV3_1G029420
- CsaV3_3G010290
- CsaV3_5G001650
- CsaV3_5G030220
- CsaV3_6G014940
- CsaV3_6G007850
- CsaV3_6G004090
- CsaV3_3G011020
- CsaV3_1G014400
- CsaV3_4G029030
- CsaV3_3G007770
- CsaV3_1G045060
- CsaV3_3G034040
